L-homocysteine biosynthesis in Rhodobacter viridis

Class: Amino-acid biosynthesis. Proteins placed by automatic annotation (unreviewed entries).

Sub-pathway: L-homocysteine from S-adenosyl-L-homocysteine
Step 1 of 1: adenosylhomocysteinase (EC 3.13.2.1). Genes: ahcY (C8J30_102207, A0A318U986)
  S-adenosyl-L-homocysteine + H2O = L-homocysteine + adenosine [RHEA:21708]
